Phytohormone action > ethylene > perception and signal transduction > EIN3 transcription factor activity
Manihot esculenta, MapMan bin assignment (MapMan store resource 540)

Identifier: 11.5.2.8
Parent bin: Phytohormone action > ethylene > perception and signal transduction
Child terms with annotated genes: Phytohormone action > ethylene > perception and signal transduction > EIN3 transcription factor activity > transcription factor (EIN3/EIL) (5); Phytohormone action > ethylene > perception and signal transduction > EIN3 transcription factor activity > substrate(EIN3) adaptor of regulatory SCF ubiquitin ligase (EBF) (3)

Phytohormone action > ethylene > perception and signal transduction > EIN3 transcription factor activity > transcription factor (EIN3/EIL) (5):
LOC110614197, manes.03g139600, LOC110629756, LOC110620633, LOC110629757

Phytohormone action > ethylene > perception and signal transduction > EIN3 transcription factor activity > substrate(EIN3) adaptor of regulatory SCF ubiquitin ligase (EBF) (3):
- LOC110630991 (EIN3-binding F-box protein 1)
- LOC110610391 (EIN3-binding F-box protein 1)
- LOC110617424 (EIN3-binding F-box protein 1)
